Organism: Streptomyces cellostaticus. Proteins placed by automatic annotation (unreviewed entries).

Sub-pathway: 7,8-dihydroneopterin triphosphate from GTP
Step 1 of 1: GTP cyclohydrolase I (EC 3.5.4.16). Genes: folE (AQI88_33010, A0A101NFW0)
  GTP + H2O = 7,8-dihydroneopterin 3'-triphosphate + formate + H(+) [RHEA:17473]

Pathway: 7,8-dihydroneopterin triphosphate biosynthesis (cofactor biosynthesis) in Streptomyces cellostaticus.
